EMBL GEMs Paracoccus contaminans RKI 16 01929T LMG 29738T CCM 8701T CIP 111112T: Reactions with no subsystem
Organism: Paracoccus contaminans RKI 16 01929T LMG 29738T CCM 8701T CIP 111112T
18 reactions and 10 genes.

1. Alcohol dehydrogenase (ethanol, NADP) (ALCD2yi), EC 1.1.1.71
   Acetaldehyde + H+ + Nicotinamide adenine dinucleotide phosphate - reduced -> Ethanol + Nicotinamide adenine dinucleotide phosphate  (cytosol)
   Genes: WP_085379020.1

2. Alcohol dehydrogenase (propanol) (ALCD3), EC 1.1.1.202
   Nicotinamide adenine dinucleotide + 1-Propanol <-> H+ + Nicotinamide adenine dinucleotide - reduced + Propanal  (cytosol)
   Genes: WP_085379041.1

3. Arsenate reductase (thioredoxin) (ASR2), EC 1.20.4.4
   Arsenate + Reduced thioredoxin -> Arsenite + H2O + Oxidized thioredoxin  (cytosol)

4. 3 hydroxyacyl CoA dehydratase  3 hydroxydodecanoyl CoA (ECOAH5_2)
   (S)-3-Hydroxydodecanoyl-CoA <-> H2O + Trans Dodec 2 enoyl CoA  (cytosol)
   Genes: WP_085377188.1

5. Glutaredoxin reductase (GRXR), EC 1.8.4.2
   Glutaredoxin (oxidized) + 2 Reduced glutathione -> Glutaredoxin (reduced) + Oxidized glutathione  (cytosol)
   Genes: WP_085377474.1

6. SCYSSL (SCYSSL_1)
   2 Reduced glutathione + S-Sulfo-L-cysteine <-> L-Cysteine + Oxidized glutathione + H+ + Sulfite  (cytosol)

7. Biomass reaction (Growth)
   0.000215957 10-Formyltetrahydrofolate + 0.497466 L-Alanine + 0.000215957 S-Adenosyl-L-methionine + 0.286451 L-Arginine + 0.233442 L-Asparagine + 0.233442 L-Aspartate + 52.4155 ATP + 0.00504062 Calcium + 0.00504062 Chloride + 0.000557809 Coenzyme A + 9.68419e-05 Co2+ + 0.129292 CTP + 0.000686609 Cu2+ + 0.0886878 L-Cysteine + 0.0253397 DATP + 0.0261638 DCTP + 0.0261638 DGTP + 0.0253397 DTTP + 0.000215957 Flavin adenine dinucleotide oxidized + 0.00650293 Fe2+ + 0.00756142 Fe3+ + 0.254849 L-Glutamine + 0.254849 L-Glutamate + 0.59329 Glycine + 0.208303 GTP + 47.0666 H2O + 0.0917461 L-Histidine + 0.281354 L-Isoleucine + 0.189029 Potassium + 0.436303 L-Leucine + 0.332324 L-Lysine + 0.148832 L-Methionine + 0.00840103 Magnesium + 0.000215957 5,10-Methylenetetrahydrofolate + 0.000669178 Mn2+ + 9.68419e-05 Menaquinol 8 + 0.00177318 Nicotinamide adenine dinucleotide + 0.000432883 Nicotinamide adenine dinucleotide phosphate + 0.179414 L-Phenylalanine + 0.214074 L-Proline + 0.000215957 Pyridoxal 5'-phosphate + 0.000215957 Riboflavin + 0.208977 L-Serine + 0.004201 Sulfate + 0.000215957 5,6,7,8-Tetrahydrofolate + 0.000215957 Thiamine diphosphate + 0.245675 L-Threonine + 0.0550478 L-Tryptophan + 0.133541 L-Tyrosine + 0.0968419 Undecaprenyl-diphospho-N-acetylmuramoyl-(N-acetylglucosamine)-L-ala-D-glu-meso-2,6-diaminopimeloyl-D-ala-D-ala + 0.139553 UTP + 0.409798 L-Valine + 0.000330231 Zinc -> 52.2462 ADP + 52.2462 H+ + 52.242 Phosphate + 0.749462 Diphosphate  (cytosol)

8. Carboxylic acid dissociation (H2CO3D2)
   H+ + Bicarbonate <-> Carbonic acid  (cytosol)

9. 3 hydroxyacyl CoA dehydrogenase  acetoacetyl CoA (HACD1_2)
   Acetoacetyl-CoA + H+ + Nicotinamide adenine dinucleotide - reduced <-> Nicotinamide adenine dinucleotide + S 3 Hydroxybutyryl CoA  (cytosol)
   Genes: WP_085377603.1

10. 3 hydroxyacyl CoA dehydratase  3 hydroxybutanoyl CoA (ECOAH1_2)
   S 3 Hydroxybutyryl CoA <-> Crotonoyl-CoA + H2O  (cytosol)
   Genes: WP_085377188.1

11. 2-hydroxyhepta-2,4-diene-1,7-dioate isomerase (HHDDI_1)
   2-Hydroxyhepta-2-4-dienedioate <-> 2-Oxohept-3-ene-1,7-dioate  (cytosol)

12. Acetohydroxy acid isomeroreductase (KARA1i), EC 1.1.1.86
   (S)-2-Acetolactate + H+ + Nicotinamide adenine dinucleotide phosphate - reduced -> (R)-2,3-Dihydroxy-3-methylbutanoate + Nicotinamide adenine dinucleotide phosphate  (cytosol)
   Genes: WP_085377551.1

13. 3-ketoacyl-CoA thiolase (KAT2), EC 2.3.1.9
   3-Oxohexanoyl-CoA + Coenzyme A -> Acetyl-CoA + Butanoyl-CoA  (cytosol)
   Genes: WP_085379021.1

14. Hydroxymethylglutaryl CoA synthase (ir) (HMGCOASi), EC 2.3.3.10
   Acetoacetyl-CoA + Acetyl-CoA + H2O -> Coenzyme A + H+ + Hydroxymethylglutaryl CoA  (cytosol)

15. 3-ketoacyl-CoA thiolase (KAT4), EC 2.3.1.9
   3-Oxodecanoyl-CoA + Coenzyme A -> Acetyl-CoA + Octanoyl-CoA (n-C8:0CoA)  (cytosol)

16. Phosphoglycerate kinase (PGK_1)
   3-Phospho-D-glyceroyl phosphate + ADP <-> 3-Phospho-D-glycerate + ATP  (cytosol)
   Genes: WP_085376500.1

17. Phosphoglycerate mutase (PGM_1), EC 5.4.2.12
   3-Phospho-D-glycerate <-> D-Glycerate 2-phosphate  (cytosol)
   Genes: WP_085377746.1

18. Phosphonate hydrogenase (periplasm) (PPTHpp)
   H2O + Phosphonate -> H2 + Phosphate  (periplasm)
   Genes: WP_085377360.1

Genes: WP_085379020.1, WP_085379041.1, WP_085377188.1, WP_085377474.1, WP_085377603.1, WP_085377551.1, WP_085379021.1, WP_085376500.1, WP_085377746.1, WP_085377360.1